A KEGG organism pathway
Organism: Thalassobellus suaedae (Prokaryotes > Bacteria > Bacteroidota > Thalassobellus)
Derived from the reference map by orthology, which does not show that the pathway is active here.
Only part of this genome's gene assignments is listed here.

[Interactions and regulation (reference wiring, genes placed by orthology)]
* RHP49_14525 [nagZ] indirectly inhibits RHP49_01505 [blaI].
* beta-Lactam antibiotics inhibits RHP49_06620 [mrcA], mrdA, RHP49_10250 [ftsI] and RHP49_02220 [tolC].

[Genes]
* RHP49_14525: glycoside hydrolase family 3 N-terminal domain-containing protein [K01207; EC 3.2.1.52]
* RHP49_01505: BlaI/MecI/CopY family transcriptional regulator [K02171]
* RHP49_10250: penicillin-binding protein [K03587; EC 3.4.16.4]
* RHP49_06620: transglycosylase domain-containing protein [K05366; EC 2.4.99.28, 3.4.16.4]
* mrdA (RHP49_09285): (GenBank) penicillin-binding protein 2 [K05515; EC 3.4.16.4]
* RHP49_02220: TolC family protein [K12340]

The pathway described above: beta-Lactam resistance - Thalassobellus suaedae
KEGG pathway tsx01501
Class: Human Diseases > Drug resistance: antimicrobial
